A KEGG organism pathway
Organism: Quercus suber (cork oak) (Eukaryotes > Plants > Eudicots > Beech family)
Genes are placed on KEGG's reference pathway by orthology. The organism may not use every step.

Interactions and regulation (reference wiring, genes placed by orthology):
- Key: -> activation, -| inhibition, => induced expression, =| repressed expression, --- binding, -+- dissociation, ..> indirect effect, -/- lost interaction, ... state change.
- 112014164 [TRPO3]/112015510 [TRPO3] --- 112015880 [CPSF6_7]/112015900 [CPSF6_7]
- 112015880 [CPSF6_7]/112015900 [CPSF6_7] --- 112014164 [TRPO3]/112015510 [TRPO3]
- 112003963 [RAN]/112003964 [RAN]/112032752 [RAN] --- 111985143 [XPO1]

Genes:
- 112022589: deoxynucleoside triphosphate triphosphohydrolase SAMHD1 homolog isoform X1 [K22544; EC 3.1.5.-]
- 112015603: deoxynucleoside triphosphate triphosphohydrolase SAMHD1 homolog isoform X1 [K22544; EC 3.1.5.-]
- 111996678: peptidyl-prolyl cis-trans isomerase Pin1 [K09578; EC 5.2.1.8]
- 112020229: chromatin structure-remodeling complex protein BSH isoform X1 [K11648]
- 112020310: uncharacterized protein LOC112020310 [K11648]
- 112015880: cleavage and polyadenylation specificity factor subunit 6 isoform X1 [K14398]
- 112015900: uncharacterized protein LOC112015900 [K14398]
- 112014164: transportin MOS14 isoform X1 [K15436]
- 112015510: transportin MOS14 [K15436]
- 112034234: histone acetyltransferase HAC1-like isoform X1 [K04498; EC 2.3.1.48]
- 111988497: histone acetyltransferase HAC1-like [K04498; EC 2.3.1.48]
- 111988316: histone acetyltransferase HAC1-like [K04498; EC 2.3.1.48]
- 111998816: histone acetyltransferase GCN5-like [K06062; EC 2.3.1.48]
- 111998855: histone acetyltransferase GCN5 [K06062; EC 2.3.1.48]
- 112011049: cyclin-T1-3-like [K15188]
- 112001615: cyclin-T1-4-like isoform X1 [K15188]
- 112004963: cyclin-T1-5-like [K15188]
- 111993376: transcription elongation factor SPT4 homolog 2-like [K15171]
- 112027415: putative transcription elongation factor SPT5 homolog 1 [K15172]
- 112020263: transcription elongation factor spt5-like [K15172]
- 111989522: putative transcription elongation factor SPT5 homolog 1 isoform X1 [K15172]
- 111985143: protein EXPORTIN 1A [K14290]
- 112003963: GTP-binding nuclear protein Ran1A-like [K07936]
- 112003964: GTP-binding nuclear protein Ran-3 [K07936]
- 112032752: GTP-binding nuclear protein Ran-3-like [K07936]
- 112035266: protein ELC-like [K12183]
- 111998187: protein ELC-like [K12183]
- 112028611: vacuolar protein sorting-associated protein 20 homolog 2-like [K12195]
- 112028613: vacuolar protein sorting-associated protein 20 homolog 2-like [K12195]
- 112029322: vacuolar protein sorting-associated protein 20 homolog 2-like [K12195]
- 112040721: vacuolar protein sorting-associated protein 32 homolog 2-like [K12194]
- 112003865: vacuolar protein sorting-associated protein 32 homolog 2-like [K12194]
- 111995718: vacuolar-sorting protein BRO1 [K12200]
- 112032988: protein SUPPRESSOR OF K(+) TRANSPORT GROWTH DEFECT 1-like [K12196]
- 112001366: protein SUPPRESSOR OF K(+) TRANSPORT GROWTH DEFECT 1-like [K12196]
- 111985142: LOW QUALITY PROTEIN: protein SUPPRESSOR OF K(+) TRANSPORT GROWTH DEFECT 1-like [K12196]
- 112004148: protein SUPPRESSOR OF K(+) TRANSPORT GROWTH DEFECT 1-like [K12196]
- 111994600: protein SUPPRESSOR OF K(+) TRANSPORT GROWTH DEFECT 1 [K12196]
- 111994601: protein SUPPRESSOR OF K(+) TRANSPORT GROWTH DEFECT 1-like [K12196]
- 111999157: protein SUPPRESSOR OF K(+) TRANSPORT GROWTH DEFECT 1-like [K12196]
- 112007742: protein SUPPRESSOR OF K(+) TRANSPORT GROWTH DEFECT 1-like [K12196]

The pathway described above: Viral life cycle - HIV-1 - Quercus suber (cork oak)
KEGG pathway qsu03250
Class: Genetic Information Processing > Information processing in viruses
